# Protein modification > targeting peptide maturation > endomembrane system > gamma secretase complex > component NCT

Organism: Erigeron canadensis
Source: MapMan bin assignment (PLAZA 5.0)

Genes assigned to this bin (1):
- ECA236G0457

Identifier: 18.11.1.5.2
Parent bin: Protein modification > targeting peptide maturation > endomembrane system > gamma secretase complex
